Urea degradation in Tuber melanosporum Mel28

Class: Nitrogen metabolism. Proteins placed by automatic annotation (unreviewed entries).

Other members. Genes: GSTUM_00005102001 (D5G9W5), GSTUM_00005103001 (D5G9W6)
